# Chromatin organisation > post-translational histone modification > histone acetylation > NuA4 histone acetyltransferase complex > module shared with NuA4/SWR1 complexes > recruitment factor component SWC4

Organism: Spirodela polyrhiza
Source: MapMan bin assignment (PLAZA 5.0)

Genes assigned to this bin (1):
- Spipo2G0040800

Identifier: 12.3.1.1.5.3
Parent bin: Chromatin organisation > post-translational histone modification > histone acetylation > NuA4 histone acetyltransferase complex > module shared with NuA4/SWR1 complexes
